Organism: Hymenobacter metallilatus. Proteins placed by automatic annotation (unreviewed entries).

Sub-pathway: XMP from IMP
Step 1 of 1: IMP dehydrogenase (EC 1.1.1.205). Genes: guaB (EI290_06270, A0A3R9N0E2)
  IMP + NAD(+) + H2O = XMP + NADH + H(+) [RHEA:11708]

Pathway: XMP biosynthesis via de novo pathway (purine metabolism) in Hymenobacter metallilatus.
